A KEGG organism pathway
Organism: Shewanella amazonensis (Prokaryotes > Bacteria > other Gammaproteobacteria > Shewanella)
Projected from a reference pathway through KEGG orthologs, so not all of it need apply to this organism.

Reactions
  Phenylpyruvate <=> L-Phenylalanine. L-Phenylalanine + 2-Oxoglutarate <=> Phenylpyruvate + L-Glutamate (R00694, EC 2.6.1.1, 2.6.1.57, 2.6.1.9). Catalysed by aspartate aminotransferase: Sama_1733; histidinol-phosphate aminotransferase: Sama_1943; aromatic-amino-acid transaminase: Sama_1805.
  Phenylpyruvate => 2-Hydroxyphenylacetate. Phenylpyruvate + Oxygen <=> 2-Hydroxyphenylacetate + CO2 (R01372, EC 1.13.11.27). Catalysed by 4-hydroxyphenylpyruvate dioxygenase: Sama_1568.
  2-Phenylacetamide => Phenylacetic acid. 2-Phenylacetamide + H2O <=> Phenylacetic acid + Ammonia (R02540, EC 3.5.1.4). Catalysed by amidase: Sama_2522.
  L-Phenylalanine => N-Acetyl-L-phenylalanine. Acetyl-CoA + L-Phenylalanine <=> CoA + N-Acetyl-L-phenylalanine (R00693, EC 2.3.1.53). Catalysed by L-phenylalanine/L-methionine N-acetyltransferase: Sama_2792.
  L-Phenylalanine => 2-Phenylacetamide. L-Phenylalanine + Oxygen <=> 2-Phenylacetamide + CO2 (R00698, EC 1.11.1.21). Catalysed by catalase-peroxidase: Sama_0745, Sama_3270.
  L-Phenylalanine => L-Tyrosine. Tetrahydrobiopterin + L-Phenylalanine + Oxygen <=> Dihydrobiopterin + L-Tyrosine + H2O (R01795, EC 1.14.16.1). Catalysed by phenylalanine-4-hydroxylase: Sama_2222.

The pathway described above: Phenylalanine metabolism - Shewanella amazonensis
KEGG pathway saz00360
Class: Metabolism > Amino acid metabolism
